EMBL GEMs Acinetobacter beijerinckii CIP 110307, a genome-scale metabolic model of Acinetobacter beijerinckii CIP 110307: subsystems with one or two reactions
The model file names no subsystems; reactions are grouped by the subsystem or pathway that their identifiers have in BiGG, VMH, KEGG or MetaCyc, so a group may be only a fragment of its pathway.

Benzoate degradation
- CoA + 3-Oxoadipyl-CoA → Acetyl-CoA + Succinyl-CoA in the cytosol. 3-oxoadipyl-CoA thiolase (EC 2.3.1.174), encoded by pcaF.

Urea cycle and metabolism of amino groups
- 4-Aminobutanal + H2O + NADP+ → 4-Aminobutanoate + 2 H+ + NADPH in the cytosol. 4-Aminobutyraldehyde:NAD+ oxidoreductase (EC 1.2.1.3), encoded by exaC.

Aminosugars metabolism
- N-Acetyl-D-glucosamine 6-phosphate ⇌ N-Acetyl-D-glucosamine 1-phosphate in the cytosol. Phosphoacetylglucosamine mutase (EC 5.4.2.3), no gene assigned.

Vitamins & Cofactor Biosynthesis
- Acyl carrier protein + H2O → Apoprotein + H+ + Pantetheine 4'-phosphate in the cytosol. [acyl-carrier-protein] phosphodiesterase (EC 3.1.4.14), encoded by F933_RS14180.

IMP Biosynthesis
- 5-amino-1-(5-phospho-D-ribosyl)imidazole + CO2 ⇌ 5-amino-1-(5-phospho-D-ribosyl)imidazole-4-carboxylate + H+ in the cytosol. Phosphoribosylaminoimidazole carboxylase (EC 4.1.1.21), encoded by purE and F933_RS09005.

TCA cycle
- NAD+ + Dihydrolipoamide → H+ + NADH + Lipoamide in the cytosol. Pyruvate dehydrogenase (dihydrolipoamide dehydrogenase) reversible (EC 1.8.1.4), encoded by lpdA.
- 2-Oxoglutarate + H+ + Lipoamide ⇌ CO2 + S Succinyldihydrolipoamide in the cytosol. Oxoglutarate dehydrogenase (lipoamide) (EC 1.2.4.2), encoded by F933_RS13085.

Glycerolipid metabolism
- D-Glyceraldehyde + H+ + NADPH → Glycerol + NADP+ in the cytosol. Alcohol dehydrogenase  glycerol  NADP (EC 1.1.1.72), encoded by F933_RS02695.
- D-Glyceraldehyde + H2O + NAD+ → (R)-Glycerate + 2 H+ + NADH in the cytosol. D-Glyceraldehyde dehydrogenase (EC 1.2.1.3), encoded by exaC or F933_RS14430.

Redox Metabolism
- Formaldehyde + H2O + NAD+ → Formate + 2 H+ + NADH in the cytosol. Aldehyde dehydrogenase  formaldehyde  NAD (EC 1.2.1.46), encoded by ahr or F933_RS14430.
- Nitric oxide + Superoxide anion → Nitrate in the cytosol. NO, no gene assigned.

ARG transport
- Ornithine [cytosol] + L-Arginine [extracellular space] ⇌ L-Arginine [cytosol] + Ornithine [extracellular space]. Arginine/ornithine antiporter, encoded by F933_RS12730.

Glycine, serine and threonine metabolism
- Betaine aldehyde + H2O + NAD+ → Glycine betaine + 2 H+ + NADH in the cytosol. Betaine-aldehyde dehydrogenase (EC 1.2.1.8), encoded by betB or F933_RS14430.
- L-Serine → H+ + Pyruvate + Ammonia in the cytosol. SER AL (EC 4.3.1.19), encoded by WP_005059055.1.

Alternate Carbon and Nitrogen source, Amines and Polyamines Metabolism
- Betaine aldehyde + H2O + NADP+ → Glycine betaine + 2 H+ + NADPH in the cytosol. Betaine-aldehyde dehydrogenase (EC 1.2.1.8), encoded by betB or F933_RS14430.
- H2O + Choline sulfate → Choline + H+ + Sulfate in the cytosol. CHOLINE-SULFATASE-RXN (EC 3.1.6.6), encoded by F933_RS15935.

Aromatic Compounds Degradation, Toluene Pathway
- O2 + Catechol → 2-Hydroxymuconate semialdehyde in the cytosol. Catechol 2 3 dioxygenase (EC 1.13.11.2), encoded by F933_RS13205.
- H2O + 2-Hydroxymuconate semialdehyde → Formate + 2 H+ + 2-Oxopent-4-enoate in the cytosol. 2 hydroxymuconic semi aldehyde (EC 3.7.1.9), encoded by F933_RS02710.

Other Amino Acid Metabolism
- Choline + NAD+ → Betaine aldehyde + H+ + NADH in the cytosol. Choline dehydrogenase (EC 1.1.1.1), encoded by betA.
- D-Alanine + H2O + O2 → Hydrogen peroxide + Ammonium + Pyruvate in the cytosol. D amino acid oxidase (EC 1.4.3.3), encoded by thiO.

Transport, ABC system
- ATP [cytosol] + H2O [cytosol] + Choline sulfate [periplasm] → ADP [cytosol] + H+ [cytosol] + Phosphate [cytosol] + Choline sulfate [cytosol]. Choline sulfate ABC transporter, no gene assigned.
- ATP [cytosol] + H2O [cytosol] + Urea [periplasm] → ADP [cytosol] + H+ [cytosol] + Phosphate [cytosol] + Urea [cytosol]. Urea transport via ABC system (periplasm), encoded by urtA and urtE and urtD and urtC and urtB.

Pyrimidine metabolism
- CTP + H+ + H2O → Ammonium + UTP in the cytosol. DCTP deaminase (EC 3.5.4.13), encoded by dcd.
- Cytidine + ITP → CMP + H+ + IDP in the cytosol. ITP:cytidine 5'-phosphotransferase (EC 2.7.1.48), no gene assigned.

Purine metabolism
- ATP + Deoxyguanosine → ADP + DGMP + H+ in the cytosol. Deoxyguanosine kinase (EC 2.7.1.113, 2.7.1.145, 2.7.1.74), no gene assigned.

Riboflavin metabolism
- GTP + 3 H2O → Formate + 2 H+ + Diphosphate + 2 5 Diamino 6 hydroxy 4 5 phosphoribosylamino pyrimidine in the cytosol. GTP cyclohydrolase II, encoded by ribBA or ribA.
- H+ + H2O + 2 5 Diamino 6 hydroxy 4 5 phosphoribosylamino pyrimidine → 5-Amino-6-(5'-phosphoribosylamino)uracil + Ammonium in the cytosol. Diaminohydroxyphosphoribosylaminopyrimidine deaminase, encoded by ribD.

Tetrahydrobiopterin
- H+ + NADH + 6,7-Dihydrobiopterin → NAD+ + Tetrahydrobiopterin in the cytosol. 6,7-dihydropteridine reductase (EC 1.5.1.34), encoded by nfsB.

Valine, leucine and isoleucine degradation
- H2O + 2-Methylprop-2-enoyl-CoA → (S)-3-Hydroxyisobutyryl-CoA in the cytosol. 3-hydroxyacyl-CoA dehydratase (3-hydroxyisobutyryl-CoA) (mitochondria) (EC 4.2.1.17), no gene assigned.

Methane metabolism
- Formate + NAD+ → CO2 + NADH in the cytosol. Formate dehydrogenase (EC 1.2.1.2), encoded by (F933_RS05505 and fdhD) or (fdhD and WP_005062149.1).

Energy Metabolism
- 2 Fe3+ [extracellular space] + Ubiquinol [cytosol] → 2 Fe2+ [extracellular space] + 2 H+ [extracellular space] + Ubiquinone [cytosol]. Quinon:iron(III) oxidoreductase, no gene assigned.
- FADH2 + Ubiquinone → FAD + Ubiquinol in the cytosol. Succinate dehydrogenase cytochrome b, encoded by F933_RS02725.

Membrane bioenergetics
- FMN + H+ + NADPH → NADP+ + Flavin mononucleotide reduced in the cytosol. FMN reductase  NADPH dependent, no gene assigned.

Central Metabolism
- FAD + Glycerol 3-phosphate → Dihydroxyacetone phosphate + FADH2 in the cytosol. Glycerol-3-phosphate dehydrogenase (FAD) (EC 1.1.99.5), encoded by glpD.
- Acetoacetate + Succinyl-CoA → Acetoacetyl-CoA + Succinate in the cytosol. 3-oxoacid CoA-transferase (Succinyl-CoA: acetoacetate) (EC 2.8.3.5), encoded by F933_RS04800 or F933_RS04805 or (F933_RS04800 and F933_RS04805).

Galactose metabolism
- H2O + Tryptophanyl-beta-D-glucuronide → D-Glucuronate + H+ + L-Tryptophan in the cytosol. Beta-glucuronidase (tryptophanyl), no gene assigned.
- L-Tryptophan + UDP-D-glucuronate ⇌ UDP + Tryptophanyl-beta-D-glucuronide in the cytosol. Glucuronosyltransferase (tryptophanyl), no gene assigned.

Glyoxylate and dicarboxylate metabolism
- Glycine + H2O + O2 → Glyoxylate + Hydrogen peroxide + Ammonium in the cytosol. Glycine oxidase (EC 1.4.3.19, 1.4.3.3), encoded by thiO.
- Glyoxylate + H2O + NAD+ → 2 H+ + NADH + Oxalate in the cytosol. Glyoxylate oxidase, encoded by exaC or F933_RS14430.

Glyoxylate Metabolism
- Glyoxylate + H+ + NADH → Glycolate + NAD+ in the cytosol. Glycolate dehydrogenase (NAD) (EC 1.1.1.79), encoded by F933_RS14685.
- Glyoxylate + H+ + NADPH → Glycolate + NADP+ in the cytosol. Glycolate dehydrogenase (NADP) (EC 1.1.1.79), encoded by F933_RS14685.

Calvin cycle/Pentose phosphate pathway
- (R)-S-Lactoylglutathione ⇌ Reduced glutathione + Methylglyoxal in the cytosol. Glyoxalase I; Ni-dependent (EC 4.4.1.5), encoded by gloA.

Glutathione metabolism
- 2 Reduced glutathione + Hydrogen peroxide → Oxidized glutathione + 2 H2O in the cytosol. Glutathione peridoxase (EC 1.11.1.9), encoded by F933_RS14105 or F933_RS08185 or F933_RS09755.
- Reduced glutathione + H2O → Cys-Gly + L-Glutamate in the cytosol. Glutathione hydralase (periplasmic) (EC 3.4.19, 3.4.19.13), no gene assigned.

Terpenoid backbone biosynthesis
- Hydroxymethylglutaryl CoA → Acetoacetate + Acetyl-CoA in the cytosol. Hydroxymethylglutaryl-CoA lyase (EC 4.1.3.4), encoded by F933_RS04860.

Channel-type facilitator
- Potassium [cytosol] + H+ [extracellular space] → H+ [cytosol] + Potassium [extracellular space]. Potassium transport out via proton antiport, encoded by F933_RS10795 or F933_RS10815 or F933_RS10810 or F933_RS10820.

Nucleotide Metabolism
- H+ + H2O + 5-Methylcytosine ⇌ Ammonium + Thymine in the cytosol. 5-Methylcytosine aminohydrolase (EC 3.5.4.1), encoded by tadA.

Polyprenyl Metabolism
- 2-C-methyl-D-erythritol 2,4-cyclodiphosphate + H+ → 1-hydroxy-2-methyl-2-(E)-butenyl 4-diphosphate + H2O in the cytosol. 2C-methyl-D-erythritol 2,4 cyclodiphosphate dehydratase, encoded by ispG.

Propanoate metabolism
- CoA + NAD+ + (S)-Methylmalonate semialdehyde → CO2 + NADH + Propanoyl-CoA in the cytosol. (S)-Methylmalonate semialdehyde:NAD+ oxidoreductase (CoA-propanoylating) (EC 1.2.1.27), encoded by F933_RS09505.
- ATP + Bicarbonate + Propanoyl-CoA → ADP + H+ + (S)-Methylmalonyl-CoA + Phosphate in the cytosol. Propionyl-CoA carboxylase (EC 6.4.1.3), encoded by F933_RS13610 and F933_RS11685.

Other
- H+ + Ammonia ⇌ Ammonium in the cytosol. Ammomnium proton dissociation, spontaneous (no gene).

Biomass and maintenance functions
- ATP + H2O → ADP + H+ + Phosphate in the cytosol. Nucleoside-triphosphatase (ATP) (EC 3.6.4.9), encoded by dnaK or rsgA or ftsH.
- ATP + H2O → ADP + H+ + Phosphate in the cytosol. ATP maintenance requirement (EC 3.6.1.15, 3.6.1.3, 3.6.1.5), spontaneous (no gene).

Amino Acid Metabolism
- N2-Acetyl-L-ornithine + L-Glutamate ⇌ N-Acetyl-L-glutamate + Ornithine in the cytosol. Ornithine transacetylase (EC 2.3.1.35), encoded by argJ.
- L-Homoserine + O-Phospho-L-serine → O-Phospho-L-homoserine + L-Serine in the cytosol. Phosphoserine:homoserine phosphotransferase, encoded by F933_RS02925.

Aromatic Acid Breakdown
- Phenylacetic acid [extracellular space] ⇌ Phenylacetic acid [periplasm]. Phenylacetic acid transport via outer membrane porin, encoded by F933_RS04655.

Gluconeogenesis
- H+ + Pyruvate + Lipoamide → CO2 + S-Acetyldihydrolipoamide in the cytosol. Pyruvate dehydrogenase (lipoamide) (EC 1.2.4.1), encoded by aceE.
- CoA + S-Acetyldihydrolipoamide ⇌ Acetyl-CoA + Dihydrolipoamide in the cytosol. Pyruvate dehydrogenase (dihydrolipoamide) reversible (EC 2.3.1.12), encoded by F933_RS08125.

Homogentisate Pathway
- O2 + L-Phenylalanine + Tetrahydrobiopterin → H2O + L-Tyrosine + 6,7-Dihydrobiopterin in the cytosol. L-Phenylalanine,tetrahydrobiopterin:oxygen oxidoreductase (4-hydroxylating) Phenylalanine, tyrosine and tryptophan biosynthesis EC:1.14.16.1, no gene assigned.

Respiration
- ATP + Diphosphate → ADP + Inorganic triphosphate in the cytosol. Polyphosphate kinase, encoded by pap or ppk1.
- ATP + Phosphate → ADP + Diphosphate in the cytosol. Polyphosphate kinase, encoded by pap.

Putative Transporters
- H+ [extracellular space] + Phenylpropanoate [extracellular space] ⇌ H+ [cytosol] + Phenylpropanoate [cytosol]. 3-phenylpropionate transport via proton symport, reversible, encoded by WP_081400533.1.

Vitamin B6 metabolism
- O2 + Pyridoxine → Hydrogen peroxide + Pyridoxal in the cytosol. Pyridoxine oxidase (EC 1.4.3.5), encoded by pdxH.

Pyridoxine Metabolism
- 2 Hydrogen peroxide + Pyridoxamine → 2 H2O + Ammonium + 0.5 O2 + Pyridoxal in the cytosol. Pyridoxal oxidase (EC 1.4.3.5), encoded by pdxH.

Oxidoreduction of electron transfer metabolites
- H+ + NADPH + Succinyl-CoA ⇌ CoA + NADP+ + Succinic semialdehyde in the cytosol. Succinyl-coA reductase (NADPH) (EC 1.2.1.76), encoded by F933_RS07930.

Cofactor and Prosthetic Group Metabolism
- Hydrogen peroxide + Reduced thioredoxin → 2 H2O + Oxidized thioredoxin in the cytosol. Hydrogen peroxide reductase (thioredoxin) (EC 1.11.1.16), encoded by F933_RS09755 or (trxA and WP_005057587.1) or (trxA and F933_RS15065) or (WP_005057587.1 and trxC) or (trxC and F933_RS15065).

Thiamine metabolism
- H2O + Thiamin → 4-Amino-5-hydroxymethyl-2-methylpyrimidine + 4-Methyl-5-(2-hydroxyethyl)-thiazole + H+ in the cytosol. Thiaminase (EC 3.5.99.2), encoded by tenA.

Tryptophan metabolism
- 2-Oxoglutarate + L-Tryptophan ⇌ L-Glutamate + Indolepyruvate in the cytosol. Tryptophan transaminase (EC 2.6.1.27), encoded by F933_RS00940 or F933_RS05470 or pdxR or F933_RS08640 or F933_RS09385.

Aminosugar metabolism
- H2O + UDP-N-acetyl-D-glucosamine → N-Acetyl-D-mannosamine + H+ + UDP in the cytosol. UDP-N-acetyl-D-glucosamine 2-epimerase (Hydrolysis) (EC 5.1.3.7), encoded by wecB.